UMP biosynthesis via salvage pathway in Samsonia erythrinae

Class: Pyrimidine metabolism. Proteins placed by automatic annotation (unreviewed entries).

Sub-pathway: UMP from uridine
Step 1 of 1: uridine/cytidine kinase (EC 2.7.1.48). Genes: udk (EDC54_101463, A0A4R3VSU9)
  uridine + ATP = UMP + ADP + H(+) [RHEA:16825]
  cytidine + ATP = CMP + ADP + H(+) [RHEA:24674]

Sub-pathway: uracil from uridine (phosphorylase route)
Step 1 of 1: uridine phosphorylase (EC 2.4.2.3); pyrimidine-nucleoside phosphorylase (EC 2.4.2.2). Genes: EDC54_11628 (A0A4R3VEB6)
  uridine + phosphate = alpha-D-ribose 1-phosphate + uracil [RHEA:24388]

Sub-pathway: UMP from uracil
Step 1 of 1: uracil phosphoribosyltransferase (EC 2.4.2.9). Genes: upp (EDC54_101329, A0A4R3VTM7)
  UMP + diphosphate = 5-phospho-alpha-D-ribose 1-diphosphate + uracil [RHEA:13017]
